Tetrahydrofolate interconversion in Lacrimispora algidixylanolytica

Class: One-carbon metabolism. Proteins placed by automatic annotation (unreviewed entries).

Member: glycine hydroxymethyltransferase (EC 2.1.2.1). Genes: glyA (BET01_16010, A0A419T6X5)
  (6R)-5,10-methylene-5,6,7,8-tetrahydrofolate + glycine + H2O = (6S)-5,6,7,8-tetrahydrofolate + L-serine [RHEA:15481]
Member: methylenetetrahydrofolate reductase (NADH) (EC 1.5.1.54); methylenetetrahydrofolate reductase [NAD(P)H] (EC 1.5.1.20). Genes: BET01_20400 (A0A419T1S4)
  (6S)-5-methyl-5,6,7,8-tetrahydrofolate + NAD(+) = (6R)-5,10-methylene-5,6,7,8-tetrahydrofolate + NADH + H(+) [RHEA:19821]
Member: formate--tetrahydrofolate ligase (EC 6.3.4.3). Genes: fhs (BET01_11765, A0A419SSP2)
  (6S)-5,6,7,8-tetrahydrofolate + formate + ATP = (6R)-10-formyltetrahydrofolate + ADP + phosphate [RHEA:20221]
Member: methenyltetrahydrofolate cyclohydrolase (EC 3.5.4.9); methylenetetrahydrofolate dehydrogenase (NADP(+)) (EC 1.5.1.5). Genes: folD (BET01_14515, A0A419T6Z2)
  (6R)-5,10-methenyltetrahydrofolate + H2O = (6R)-10-formyltetrahydrofolate + H(+) [RHEA:23700]
  (6R)-5,10-methylene-5,6,7,8-tetrahydrofolate + NADP(+) = (6R)-5,10-methenyltetrahydrofolate + NADPH [RHEA:22812]
